Organism: Rattus norvegicus
Category: Protein Pathway / Gene Regulatory; Kinase Signaling; Cellular Response
Propagated by homology from SMP0063783

## Summary
Phospholipase C pathways is one of the major intracellular signalling pathways regulating hormones. It functions to activate inositol lipid signalling pathways causing the hydrolysis of PIP2 by PLC to IP3 and diacylglycerol to activate protein kinase C. IP3 releases calcium from the endoplasmic reticulum. PIP3 is an important regulator of AKT signaling and downstream pathways.

## Reactions and transport
1. PIP2 => IP3; catalyst: Phosphatidylinositol 4,5-bisphosphate 3-kinase (Pik3r6); in Cytoplasm
2. Water + PIP2 => DG + IP3; catalyst: 1-phosphatidylinositol 4,5-bisphosphate phosphodiesterase gamma-1 (Plcg1), 1-phosphatidylinositol 4,5-bisphosphate phosphodiesterase beta-1 (Plcb1); in Cytoplasm

## Regulation
Calcium activates (+) Protein kinase C
IP3 activates (+) Calcium
IP3 activates (+) [akt murine thymoma viral oncogene homolog 1:Vav 1 guanine nucleotide exchange factor]
DG activates (+) Protein kinase C
Activation (+): MAPK pathway

## Linked pathways
MAPK pathway

## Proteins
RAC-alpha serine/threonine-protein kinase (Akt1, P47196); p87 phosphoinositide 3-kinase gamma adapter protein (Pik3r6, A2TJT9); 1-phosphatidylinositol 4,5-bisphosphate phosphodiesterase beta-1 (Plcb1, P10687); 1-phosphatidylinositol 4,5-bisphosphate phosphodiesterase gamma-1 (Plcg1, P10686); Phosphatidylinositol 4,5-bisphosphate 3-kinase catalytic subunit alpha isoform; Proto-oncogene vav (Vav1, P54100); Protein kinase C alpha type (Prkca, P05696)

## Metabolites
Calcium; DG; IP3; PIP2; Water

## References
PMID 3390863, PMID 8454637, PMID 22673903, PMID 2840660, PMID 8392838, PMID 7518429, PMID 18831540, PMID 21432781, PMID 7999118, PMID 9632753, PMID 10395673, PMID 3387228, PMID 3666147, PMID 9566962

Pathway: Phospholipase C Signaling Pathway (SMP0108238, PW109280)